AGORA2 Akkermansia muciniphila YL44, a genome-scale metabolic model of Akkermansia muciniphila YL44: subsystems with one or two reactions

Aminobenzoate degradation
1. 4-Nitrophenyl phosphate phosphohydrolase (4NTPPH2), EC 3.1.3.1, 3.1.3.2, 3.1.3.41
   4-nitrophenyl phosphate(2-) + Water => proton + hydrogenphosphate + 4-Hydroxynitrobenzene, p-Nitrophenol  (cytosol)
   Genes: Akkermansia_muciniphila_YL44__.RAST.CDS.2672
2. Acylamide aminohydrolase (BZAMAH), EC 3.5.1.4
   Benzamide + Water => benzoate + Ammonium  (cytosol)
   Genes: Akkermansia_muciniphila_YL44__.RAST.CDS.1472

Pentose and glucuronate interconversions
1. arabinose-5-phosphate isomerase (A5PISO), EC 5.3.1.13
   D-ribulose 5-phosphate(2-) <=> D-Arabinose 5-phosphate  (cytosol)
   Genes: Akkermansia_muciniphila_YL44__.RAST.CDS.2193

Beta-alanine metabolism
1. Aspartate 1-Decarboxylase (ASP1DC), EC 4.1.1.11, 4.1.1.15
   L-aspartate + proton => beta-alanine + Carbon dioxide  (cytosol)
   Genes: Akkermansia_muciniphila_YL44__.RAST.CDS.2477

Transport, extracellular
1. Benzamide diffusion extracellular to periplasm (BZAMtex)
   Benzamide [extracellular space] <=> Benzamide [periplasm]

Benzoate degradation
1. 4-carboxymuconolactone decarboxylase (CMLDC), EC 4.1.1.44
   2-Carboxy-2,5-dihydro-5-oxofuran-2-acetate + proton => 5-Oxo-4,5-dihydrofuran-2-acetate + Carbon dioxide  (cytosol)
   Genes: Akkermansia_muciniphila_YL44__.RAST.CDS.1099

Nucleotide sugar metabolism
1. Glucose-1-Phosphate Thymidylyltransferase (G1PTT), EC 2.7.7.24
   dTTP + D-Glucose 1-phosphate + proton => dTDP-glucose(2-) + Diphosphate  (cytosol)
   Genes: Akkermansia_muciniphila_YL44__.RAST.CDS.1834
2. DTDPglucose 4, 6-Dehydratase (TDPGDH), EC 4.2.1.46
   dTDP-glucose(2-) => dTDP-4-dehydro-6-deoxy-alpha-D-glucose(2-) + Water  (cytosol)
   Genes: Akkermansia_muciniphila_YL44__.RAST.CDS.1835

tRNA Charging
1. glutamyl-tRNA reductase (GLUTRR), EC 1.2.1.70
   L-Glutamyl-tRNA(Glu) + proton + Nicotinamide adenine dinucleotide phosphate - reduced => L-Glutamate 1-semialdehyde + Nicotinamide adenine dinucleotide phosphate + tRNA (Glu)  (cytosol)
   Genes: Akkermansia_muciniphila_YL44__.RAST.CDS.1705
2. Glutamyl-tRNA synthetase (GLUTRS), EC 6.1.1.17
   ATP + L-glutamate + tRNA (Glu) => AMP + L-Glutamyl-tRNA(Glu) + Diphosphate  (cytosol)
   Genes: Akkermansia_muciniphila_YL44__.RAST.CDS.1192

Miscellaneous
1. Carboxylic Acid Dissociation (H2CO3D), EC 4.2.1.1
   Carbon dioxide + Water <=> proton + Bicarbonate  (cytosol)

Drug metabolism
1. H+/K+ Gastric/Non-Gastric P-ATPase And ABC ATPase, periplasmatic (HKtpp), EC 3.6.3.10, 3.6.3.12
   ATP [cytosol] + Water [cytosol] + potassium [periplasm] => ADP [cytosol] + proton [periplasm] + potassium [cytosol] + hydrogenphosphate [cytosol]

Nitrogen metabolism
1. Reduced azurin oxygen oxidoreductase (OAZUROX)
   Water + Nitric oxide + Oxidized azurin <=> 2 proton + Nitrite + Reduced azurin  (cytosol)
   Genes: Akkermansia_muciniphila_YL44__.RAST.CDS.1177

Oxidative phosphorylation
1. Inorganic Diphosphatase (PPA), EC 3.6.1.1
   Water + Diphosphate => proton + 2 hydrogenphosphate  (cytosol)
   Genes: Akkermansia_muciniphila_YL44__.RAST.CDS.420

Others
1. NADPH protein-disulfide oxidoreductase (PRODTHLOX)
   Nicotinamide adenine dinucleotide phosphate + Protein dithiol <=> proton + Nicotinamide adenine dinucleotide phosphate - reduced + Protein disulfide  (cytosol)
   Genes: Akkermansia_muciniphila_YL44__.RAST.CDS.1985
2. Peptide-methionine thioredoxin-disulfide S-oxidoreductase (TRDOXOX)
   Water + Peptide-L-methionine + Oxidized thioredoxin <=> Peptide-L-methionine (R)-S-oxide + Reduced thioredoxin  (cytosol)
   Genes: Akkermansia_muciniphila_YL44__.RAST.CDS.536 or Akkermansia_muciniphila_YL44__.RAST.CDS.20

Lipoate metabolism
1. RE1944 (RE1944C), EC 2.3.1.65
   ATP + Lipoate <=> lipoyl-AMP(1-) + Diphosphate  (cytosol)
   Genes: Akkermansia_muciniphila_YL44__.RAST.CDS.723

Sulfur metabolism
1. sulfite reductase (NADPH2) (SULR), EC 1.8.2.2
   3 Water + Hydrogen sulfide + 3 Nicotinamide adenine dinucleotide phosphate <=> 5 proton + 3 Nicotinamide adenine dinucleotide phosphate - reduced + Sulfite  (cytosol)
   Genes: Akkermansia_muciniphila_YL44__.RAST.CDS.2333 and unknown gene
2. Thioredoxin reductase (EC 1.8.1.9) (TRDRr)
   proton + Nicotinamide adenine dinucleotide phosphate - reduced + Oxidized thioredoxin <=> Nicotinamide adenine dinucleotide phosphate + Reduced thioredoxin  (cytosol)
   Genes: Akkermansia_muciniphila_YL44__.RAST.CDS.475